# TGF-beta signaling pathway - Portunus trituberculatus (swimming crab)
KEGG pathway ptru04350
Organism: Portunus trituberculatus (swimming crab) (Eukaryotes > Animals > other Arthropods > Crustaceans)
Derived from the reference map by orthology, which does not show that the pathway is active here.
Class: Environmental Information Processing > Signal transduction

Interactions and regulation (reference wiring, genes placed by orthology):
- 123505119 [BMP2]/123505374 [BMP2] activates sax.
- sax activates Mad by phosphorylation.
- sax binds put/123508402 [BMPR2] and fra.
- 123515190 [INHBB] activates sax.
- 123514820 [RGMA] binds sax.
- Mad activates Med.
- 123509891 [NBL1] inhibits 123505119 [BMP2] group (123505119 [BMP2], 123505374 [BMP2], 123510059 [BMP5], 123519296 [BMP7]).
- 123505119 [BMP2] group activates 123508402 [BMPR2].
- 123512392 [CHRD] inhibits 123505119 [BMP2] group.
- 123512576 [BAMBI]/123516606 [BAMBI] inhibits sax.
- The complex of Med + Mad induces expression of 123498542 [EMC] group (123498542 [EMC], 123498583 [EMC], 123514099 [EMC], 123515054 [EMC], 123517027 [EMC]).
- rl inhibits Mad and Smox.
- Smox activates Med.
- 123506568 [TMEM53]/123519955 [TMEM53] inhibits Mad.
- MAN1 inhibits Mad and Smox.
- 123512576 [BAMBI]/123516606 [BAMBI] inhibits 123506430 [TGFBR1].
- 123506430 [TGFBR1] activates Smox by phosphorylation.
- Dad inhibits Smox and Mad.
- Dad binds Smurf.
- Smurf inhibits 123506430 [TGFBR1].
- Sara dissociates from Smox.
- The complex of Med + Smox activates the complex of Dp + 123514197 [E2F4_5] + 123503491 [RBL1].
- The complex of Dp + 123514197 [E2F4_5] + 123503491 [RBL1] represses expression of 123502097 [MYC].
- The complex of SkpA + Cul1 + Roc1a inhibits Smox.
- Snoo binds the complex of 123514507 [NCOR1] + HDAC1 + Sin3A.
- The complex of Snoo + 123514507 [NCOR1] + HDAC1 + Sin3A inhibits Med.
- 123516677 [TGIF1] inhibits Smox.
- Fs inhibits 123515190 [INHBB]/123505143 [INHBC].
- 123515190 [INHBB]/123505143 [INHBC] activates put.
- sax activates Smox by phosphorylation.
- Rho1 activates 123517771 [ROCK1].
- mts/Pp2A-29B activates 123506336 [RPS6KB] by dephosphorylation.
- The complex of Med + Smox induces expression of 123510178 [PITX2]/123510179 [PITX2].

Genes:
- 123512392: LOW QUALITY PROTEIN: dorsal-ventral patterning protein Sog-like [K04657]
- 123509891: uncharacterized protein LOC123509891 isoform X1 [K19558]
- Fs (123507816): follistatin-A-like isoform X1 [K04661]
- 123505119: bone morphogenetic protein 2-like [K21283]
- 123505374: uncharacterized protein LOC123505374 [K21283]
- 123515190: inhibin beta chain-like [K22687]
- 123510059: univin-like [K04663]
- 123519296: LOW QUALITY PROTEIN: protein 60A-like [K16621]
- 123516703: LOW QUALITY PROTEIN: uncharacterized protein LOC123516703 [K23377]
- 123505143: inhibin beta B chain-like [K22688]
- sax (123502847): activin receptor type-1-like [K04675; EC 2.7.11.30]
- 123508402: bone morphogenetic protein receptor type-2-like isoform X1 [K04671; EC 2.7.11.30]
- put (123506148): activin receptor type-2A-like isoform X1 [K04670; EC 2.7.11.30]
- fra (123512949): neogenin-like isoform X1 [K06766]
- 123514820: repulsive guidance molecule A-like [K23096]
- 123506430: TGF-beta receptor type-1-like isoform X1 [K04674; EC 2.7.11.30]
- 123512576: uncharacterized protein LOC123512576 [K10162]
- 123516606: uncharacterized protein LOC123516606 isoform X1 [K10162]
- Mad (123513103): protein mothers against dpp-like [K04676]
- Smox (123511314): mothers against decapentaplegic homolog 3-like isoform X1 [K23605]
- Med (123501138): LOW QUALITY PROTEIN: mothers against decapentaplegic homolog 4-like [K04501]
- Dad (123507951): mothers against decapentaplegic homolog 6-like [K04677]
- Smurf (123517135): E3 ubiquitin-protein ligase SMURF1-like isoform X1 [K04678; EC 2.3.2.26]
- Sara (123511266): protein piccolo-like isoform X1 [K04679]
- Roc1a (123509381): RING-box protein 1A [K03868; EC 2.3.2.32]
- Cul1 (123512561): LOW QUALITY PROTEIN: cullin-1-like [K03347]
- SkpA (123520596): S-phase kinase-associated protein 1 isoform X1 [K03094]
- rl (123518080): mitogen-activated protein kinase 1-like [K04371; EC 2.7.11.24]
- 123506568: transmembrane protein 53-B-like isoform X1 [K28359]
- 123519955: uncharacterized protein LOC123519955 [K28359]
- MAN1 (123500267): uncharacterized protein LOC123500267 [K19410]
- Rho1 (123498118): ras-like GTP-binding protein RHO isoform X1 [K04513]
- 123517771: rho-associated protein kinase 2-like [K04514; EC 2.7.11.39]
- Pp2A-29B (123503378): serine/threonine-protein phosphatase 2A 65 kDa regulatory subunit A alpha isoform-like isoform X1 [K03456]
- mts (123507499): serine/threonine-protein phosphatase 2A catalytic subunit beta isoform [K04382; EC 3.1.3.16]
- 123506336: ribosomal protein S6 kinase beta-1-like isoform X1 [K04688; EC 2.7.11.1]
- 123498542: uncharacterized protein LOC123498542 [K17696]
- 123498583: achaete-scute homolog 2-like [K17696]
- 123514099: DNA-binding protein inhibitor ID-4-like [K17696]
- 123515054: uncharacterized protein DDB_G0271670-like [K17696]
- 123517027: protein extra-macrochaetae-like [K17696]
- 123503491: retinoblastoma-like protein 1 isoform X1 [K04681]
- 123514197: transcription factor E2F4-like [K04682]
- Dp (123516642): transcription factor Dp-1-like isoform X1 [K04683]
- nej (123498482): CREB-binding protein-like isoform X1 [K04498; EC 2.3.1.48]
- Snoo (123499485): uncharacterized protein LOC123499485 isoform X1 [K26503]
- Sin3A (123499623): paired amphipathic helix protein Sin3a-like isoform X1 [K11644]
- HDAC1 (123502239): LOW QUALITY PROTEIN: histone deacetylase 1-like [K06067; EC 3.5.1.98]
- 123514507: LOW QUALITY PROTEIN: uncharacterized protein LOC123514507 [K04650]
- 123516677: homeobox protein TGIF1-like [K19383]
- 123502097: uncharacterized protein DDB_G0271670-like [K04377]
- 123510178: LOW QUALITY PROTEIN: pituitary homeobox 2-like [K04686]
- 123510179: pituitary homeobox x-like [K04686]
